Organism: Acidisarcina polymorpha. Proteins placed by automatic annotation (unreviewed entries).

Sub-pathway: D-glyceraldehyde 3-phosphate and acetaldehyde from 2-deoxy-alpha-D-ribose 1-phosphate
Step 2 of 2: deoxyribose-phosphate aldolase (EC 4.1.2.4). Genes: deoC (ACPOL_5182, A0A2Z5G7A3)
  2-deoxy-D-ribose 5-phosphate = D-glyceraldehyde 3-phosphate + acetaldehyde [RHEA:12821]

Pathway: 2-deoxy-D-ribose 1-phosphate degradation (carbohydrate degradation) in Acidisarcina polymorpha.
